Organism: Modicisalibacter ilicicola DSM 19980. Proteins placed by automatic annotation (unreviewed entries).

Sub-pathway: 1-deoxy-D-xylulose 5-phosphate from D-glyceraldehyde 3-phosphate and pyruvate
Step 1 of 1: 1-deoxy-D-xylulose-5-phosphate synthase (EC 2.2.1.7). Genes: dxs (SAMN02745148_02204, A0A1M5ACR3)
  D-glyceraldehyde 3-phosphate + pyruvate + H(+) = 1-deoxy-D-xylulose 5-phosphate + CO2 [RHEA:12605]

Pathway: 1-deoxy-D-xylulose 5-phosphate biosynthesis (metabolic intermediate biosynthesis) in Modicisalibacter ilicicola DSM 19980.
